One subsystem of EMBL GEMs Auraticoccus monumenti MON 2 2, a genome-scale metabolic model of Auraticoccus monumenti MON 2 2: 3 reactions and 4 genes.
The model file names no subsystems; reactions are grouped by the subsystem or pathway that their identifiers have in BiGG, VMH, KEGG or MetaCyc, so a group may be only a fragment of its pathway.

- ATP + CoA + Propionate (n-C3:0) -> AMP + Propanoyl-CoA + Diphosphate in the cytosol. Acetyl-CoA synthase (propionate) (EC 6.2.1.17), encoded by WP_090589743.1 or WP_090594142.1.
- ATP + Bicarbonate + Propanoyl-CoA -> ADP + H+ + (S)-Methylmalonyl-CoA + Phosphate in the cytosol. Propionyl-CoA carboxylase (EC 6.4.1.3), encoded by WP_090592572.1.
- CoA + NAD+ + (S)-Methylmalonate semialdehyde -> CO2 + NADH + Propanoyl-CoA in the cytosol. (S)-Methylmalonate semialdehyde:NAD+ oxidoreductase (CoA-propanoylating) (EC 1.2.1.27), encoded by WP_090592806.1.

Subsystem: Propanoate metabolism